TCA cycle in Flavobacterium gilvum EM1308
Subsystem of EMBL GEMs Flavobacterium gilvum EM1308, a genome-scale metabolic model of Flavobacterium gilvum EM1308. It holds 4 reactions and 3 genes.
The model file names no subsystems; reactions are grouped by the subsystem or pathway that their identifiers have in BiGG, VMH, KEGG or MetaCyc, so a group may be only a fragment of its pathway.

reaction | equation | compartment | EC | gene rule | PMID
FRD5 | Fumarate + Menaquinol 6 → Succinate + Menaquinone 6 | cytosol | 1.3.99.1 | - | -
Pyruvate carboxylase | ATP + Bicarbonate + Pyruvate → ADP + H+ + Oxaloacetate + Phosphate | cytosol | 6.4.1.1 | WP_035640575.1 | -
Pyruvate dehydrogenase (dihydrolipoamide dehydrogenase) reversible | NAD+ + Dihydrolipoamide → H+ + NADH + Lipoamide | cytosol | 1.8.1.4 | WP_035634679.1 or WP_035640164.1 | -
Oxoglutarate dehydrogenase (lipoamide) | 2-Oxoglutarate + H+ + Lipoamide ⇌ CO2 + S Succinyldihydrolipoamide | cytosol | 1.2.4.2 | - | -